3-phosphoinositide biosynthesis

Organism: Vitis vinifera
Source: GrapeCyc enzyme list, placed on PMN pathways by enzyme name (computationally predicted pathway/genome database)

Steps:
1. a CDP-diacylglycerol + myo-inositol => a 1-phosphatidyl-1D-myo-inositol + CMP + H+ (EC 2.7.8.11; 2.7.8.11-RXN)
   enzyme: phosphatidylinositol synthase, encoded by Vitvi03g00150
2. a 1-phosphatidyl-1D-myo-inositol + ATP => a 1-phosphatidyl-1D-myo-inositol 3-phosphate + ADP + H+ (EC 2.7.1.137; 1-PHOSPHATIDYLINOSITOL-3-KINASE-RXN)
   enzyme: phosphatidylinositol 3-kinase, encoded by Vitvi15g04450, Vitvi01g00712
3. a 1-phosphatidyl-1D-myo-inositol 3-phosphate + ATP => 1-phosphatidyl-1D-myo-inositol 3,5-bisphosphate + ADP + H+ (EC 2.7.1.150; 2.7.1.150-RXN)
   enzyme: phosphatidylinositol-3-phosphate 5-kinase, encoded by Vitvi03g00946, Vitvi18g01427, Vitvi09g00023, Vitvi04g04315, Vitvi11g04003, Vitvi15g00052, Vitvi01g00404, Vitvi16g04210
   follows step 4
4. 1-phosphatidyl-1D-myo-inositol 3,5-bisphosphate + H2O => a 1-phosphatidyl-1D-myo-inositol 3-phosphate + phosphate (EC 3.1.3; RXN-10938)
   enzyme: PI(3,5)P25'phosphatase, encoded by Vitvi18g00901, Vitvi09g00042, Vitvi11g00026, Vitvi14g00528, Vitvi05g01630
5. a 1-phosphatidyl-1D-myo-inositol + ATP => a 1-phosphatidyl-1D-myo-inositol 4-phosphate + ADP + H+ (EC 2.7.1.67; 1-PHOSPHATIDYLINOSITOL-KINASE-RXN)
   enzyme: phosphatidylinositol 4-kinase, encoded by Vitvi01g01299, Vitvi12g04332, Vitvi08g00931, Vitvi09g01078, Vitvi18g04522, Vitvi09g04330, Vitvi02g00149, Vitvi15g01576, Vitvi10g00806, Vitvi15g04004, Vitvi10g02049, Vitvi15g04266, Vitvi10g04603, Vitvi00g04121, Vitvi10g04693, Vitvi10g04695, Vitvi00g04394, Vitvi17g00441, Vitvi02g04392, Vitvi16g01417, Vitvi14g01321, Vitvi04g01682, Vitvi03g00358, Vitvi12g02367
   follows step 1
6. a 1-phosphatidyl-1D-myo-inositol 4-phosphate + ATP => a 1-phosphatidyl-1D-myo-inositol 4,5-bisphosphate + ADP + H+ (EC 2.7.1.68; 2.7.1.68-RXN)
   enzyme: phosphatidylinositol 4 phosphate 5 kinase, encoded by Vitvi18g00298, Vitvi18g00322, Vitvi01g01496, Vitvi08g01589, Vitvi08g01644, Vitvi13g01409, Vitvi02g00598, Vitvi06g00968, Vitvi15g00517, Vitvi12g01866
7. a 1-phosphatidyl-1D-myo-inositol 4,5-bisphosphate + ATP => 1-phosphatidyl-1D-myo-inositol 3,4,5-trisphosphate + ADP + H+ (EC 2.7.1.153; 2.7.1.153-RXN)
   no enzyme is linked to this step in the database
8. a 1-phosphatidyl-1D-myo-inositol 4-phosphate + ATP => a 1-phosphatidyl-1D-myo-inositol 3,4-bisphosphate + ADP + H+ (EC 2.7.1.154; 2.7.1.154-RXN)
   no enzyme is linked to this step in the database
   follows step 5

Genes (50): Vitvi03g00150, Vitvi15g04450, Vitvi01g00712, Vitvi03g00946, Vitvi18g01427, Vitvi09g00023, Vitvi04g04315, Vitvi11g04003, Vitvi15g00052, Vitvi01g00404, Vitvi16g04210, Vitvi18g00901, Vitvi09g00042, Vitvi11g00026, Vitvi14g00528, Vitvi05g01630, Vitvi01g01299, Vitvi12g04332, Vitvi08g00931, Vitvi09g01078, Vitvi18g04522, Vitvi09g04330, Vitvi02g00149, Vitvi15g01576, Vitvi10g00806, Vitvi15g04004, Vitvi10g02049, Vitvi15g04266, Vitvi10g04603, Vitvi00g04121, Vitvi10g04693, Vitvi10g04695, Vitvi00g04394, Vitvi17g00441, Vitvi02g04392, Vitvi16g01417, Vitvi14g01321, Vitvi04g01682, Vitvi03g00358, Vitvi12g02367, Vitvi18g00298, Vitvi18g00322, Vitvi01g01496, Vitvi08g01589, Vitvi08g01644, Vitvi13g01409, Vitvi02g00598, Vitvi06g00968, Vitvi15g00517, Vitvi12g01866

Identifier: PWY-6352
Synonyms: phosphatidylinositol-3,4-bisphosphate biosynthesis; phosphatidylinositol 3-phosphate biosynthesis; phosphatidylinositol-3,4,5-triphosphate biosynthesis
Pathway class: Phospholipid Biosynthesis
Linked pathways: myo-inositol -> myo-inositol biosynthesis
Evidence in the reference record: computational

Summary (from the reference record of this pathway):
Phosphoinositides play a key role in signal transduction in the eukaryotic cell, transmitting signals from the cell surface to modulate intracellular processes. One well known phosphoinositide pathway produces the secondary messengers D-myo-inositol (1,4,5)-trisphosphate and diacylglycerol and is described in D-myo-inositol (1,4,5)-trisphosphate biosynthesis.

The 3-phosphoinositide pathway described here is another one of the major pathways of intracellular signal transduction. At the center of this pathway are the phosphatidylinositol 3-kinases (PI 3-kinases), enzymes that produce the monophosphate phosphatidylinositol 3-phosphate, the bisphosphate phosphatidylinositol 3,4-bisphosphate and the trisphosphate phosphatidylinositol 3,4,5-trisphosphate, all important compounds in signaling cascades that influences a wide variety of cellular functions.

The 3-phosphoinositide pathway has been implicated in growth factor-dependent mitogenesis, membrane ruffling and glucose uptake, cell proliferation, oncogenic transformation, cell survival, cell migration, and intracellular protein trafficking. [PMID 8086005]. Some of the products of the PI 3-kinases, namely phosphatidylinositol 3,4-bisphosphate and the trisphosphate phosphatidylinositol 3,4,5-trisphosphate, are almost absent in quiescent cells but are produced rapidly upon stimulation by a variety of factors, suggesting a likely function as second messengers. In addition, these compounds do not seem to be substrates for phospholipases C [PMID 2553693], and it has been proposed that they may act via the activation of certain protein kinases such as Akt/RAC/PKB and certain protein kinase C isoforms [PMID 8181054, 7798235].

The enzymes responsible for the generation of 3' phosphoinositides, phosphatidylinositol 3-kinases, have been assigned to three classes based on structural similarity, substrate specificity, and probable mechanism of activation [PMID 9247130].

Class I is composed of heterodimeric enzymes, each containing one catalytic subunit, encoded by PIK3CA, PIK3CB, PIK3CG or PIK3CD, and one regulatory subunit, encoded by PIK3R1, PIK3R2, PIK3R3, PIK3R5 or PIK3R6. Even though all class I enzymes can phosphorylate in vitro phosphatidylinositol, a 1-phosphatidyl-1D-myo-inositol 4-phosphate and a 1-phosphatidyl-1D-myo-inositol 4,5-bisphosphate, only the later is beleived to be the in vivo substrate (EC 2.7.1.153).

Class II enzymes are monomeric proteins that are distinguished by a carboxy-terminal C2 (CalB) Ca2+-binding domain [PMID 9632630], and are encoded by PIK3C2A, PIK3C2B and PIK3C2G. They accept several types of substrates, and are the only mammalian enzyme thought to catalyze EC 2.7.1.154.

Class III enzymes are heterodimeric, composed of a catalytic subunit (PIK3C3) and a regulatory subunit (PIK3R4). These enzymes, which are homologs of the yeast Vps34p protein, can only phosphorylate an L-1-phosphatidyl-inositol (EC 2.7.1.137).
